S-adenosylmethioninamine biosynthesis in Paenibacillus polysaccharolyticus

Class: Amine and polyamine biosynthesis. Proteins placed by automatic annotation (unreviewed entries).

Sub-pathway: S-adenosylmethioninamine from S-adenosyl-L-methionine
Step 1 of 1: adenosylmethionine decarboxylase (EC 4.1.1.50). Genes: speD (SAMN05720606_1059, A0A1G5FYK3)
  S-adenosyl-L-methionine + H(+) = S-adenosyl 3-(methylsulfanyl)propylamine + CO2 [RHEA:15981]
